Target: Sh3bgrl3
Organism: Rattus norvegicus (translated from human by orthology)
Evidence: text mining, prediction, high-throughput screens or automatic expansion of pathway diagrams; not curated as such by hand
Identifier: F7FNU3

Text-mined or predicted regulation:
E2f4 regulates transcription of Sh3bgrl3 [PAZAR, DoRothEA confidence D; PMID 21247883]
Transcription factors without a cited paper, each regulates transcription of Sh3bgrl3: A0A0G2K331, A0A8I5ZJF5, Crem, Mynn, Neurod1, Smad1 [ReMap, DoRothEA confidence D]; A0A8I5ZMQ8 [ENCODE-proximal, PAZAR, DoRothEA confidence D]; Egr1 [PAZAR, ReMap, DoRothEA confidence B]; Ets1, Fos [PAZAR, DoRothEA confidence D]; Fosl1 [ENCODE-proximal]; Lyl1 [ARACNe-GTEx, ReMap, DoRothEA confidence C]